Organism: Arachis hypogaea

Inferred computationally, by protein orthology, from the curated rice pathway; names of forms and residue numbers follow that pathway's proteins.

Steps (the source gives no order):

(1) Conversion of L-Glu to L-Asp
Inputs: L-Glu + OA
Outputs: L-Asp + 2OG
Takes place in: plastid stroma
Enzyme or catalyst: aspartate aminotransferase, L-aspartate:2-oxoglutarate transaminase activity (EC 2.6.1.1)
Where:
  L-Glu = L-glutamate(1-)
  OA = oxaloacetate(2-)
  L-Asp = L-aspartate(1-)
  2OG = 2-oxoglutarate(2-)
  aspartate aminotransferase = any of Homologues of aspartate aminotransferase, Homologues of aspartate transaminase, Homologues of Aminotransferase
  Homologues of aspartate aminotransferase = any of LOC112783205, LOC112716157
  Homologues of aspartate transaminase = any of LOC112789912, LOC112789911, LOC112737780
  Homologues of Aminotransferase = any of arahy.Tifrunner.gnm2.ann2.Ah13g474900, arahy.Tifrunner.gnm2.ann2.Ah10g118000, LOC112783620, LOC112733285
Follows, from another pathway: Asparaginase

(2) Formation of L-Asn catalyzed by asparagine synthase
Inputs: L-Gln + L-Asp + ATP + H2O
Outputs: PPi + L-Glu + L-Asn + AMP
Takes place in: cytosol
Enzyme or catalyst: Homologues of asparagine synthetase, asparagine synthase (glutamine-hydrolyzing) activity (EC 6.3.5.4)
Where:
  L-Gln = L-glutamine zwitterion
  L-Asn = L-asparagine zwitterion
  Homologues of asparagine synthetase = any of arahy.Tifrunner.gnm2.ann2.Ah20g150500, LOC112779517, LOC112715177, LOC112711344
Follows, from another pathway: Aspartate aminotransferase

(3) Formation of L-Asn catalyzed by aspartate-ammonia ligase
Inputs: L-Asp + NH3 + ATP
Outputs: PPi + L-Asn + AMP
Takes place in: cytosol
Enzyme or catalyst: Homologues of asparagine synthetase, aspartate-ammonia ligase activity (EC 6.3.1.1)

Members (13): LOC112711344, LOC112715177, LOC112716157, LOC112733285, LOC112737780, LOC112779517, LOC112783205, LOC112783620, LOC112789911, LOC112789912, arahy.Tifrunner.gnm2.ann2.Ah10g118000, arahy.Tifrunner.gnm2.ann2.Ah13g474900, arahy.Tifrunner.gnm2.ann2.Ah20g150500

These steps make up the pathway: Asparagine biosynthesis
Plant Reactome R-AHY-1119553; GO: obsolete L-asparagine biosynthetic process from oxaloacetate (GO:0019266)

Part of: Amino acid biosynthesis